EMBL GEMs Chryseobacterium halperniae LMG 24401: Fatty acid synthesis
Organism: Chryseobacterium halperniae LMG 24401
3 reactions and 2 genes.
The model file names no subsystems; reactions are grouped by the subsystem or pathway that their identifiers have in BiGG, VMH, KEGG or MetaCyc, so a group may be only a fragment of its pathway.

reaction | equation | compartment | EC | gene rule | PMID
KAS13: B-ketoacyl synthetase (octadecanoate) | Acetyl-CoA + 23 H+ + 8 Malonyl-CoA + 16 NADPH => 8 CO2 + 9 CoA + 7 H2O + 16 NADP+ + Octadecanoate (n-C18:0) | cytosol | 2.3.1.41 | WP_034968984.1 and WP_034975645.1 | -
KAS17: B-ketoacyl synthetase (n-C18:1) | Acetyl-CoA + 22 H+ + 8 Malonyl-CoA + 15 NADPH => 8 CO2 + 9 CoA + 7 H2O + 15 NADP+ + Octadecenoate (n-C18:1) | cytosol | - | WP_034968984.1 and WP_034975645.1 | -
KAS7: B-ketoacyl synthetase (n-C16:1) | Acetyl-CoA + 19 H+ + 7 Malonyl-CoA + 13 NADPH => 7 CO2 + 8 CoA + 6 H2O + Hexadecenoate (n-C16:1) + 13 NADP+ | cytosol | - | WP_034968984.1 and WP_034975645.1 | -